Butanoate metabolism in unclassified Clostridiales Family XIII. Incertae Sedis (metagenomic species pangenome msp_0793)
Subsystem of Gut microbiome atlas model msp_0793, a genome-scale metabolic model of unclassified Clostridiales Family XIII. Incertae Sedis (metagenomic species pangenome msp_0793). It holds 10 reactions.
The model file names no subsystems; reactions are grouped by the subsystem or pathway that their identifiers have in BiGG, VMH, KEGG or MetaCyc, so a group may be only a fragment of its pathway.

reaction | equation | compartment | EC | gene rule | PMID
Maleate cis-trans-isomerase | Maleate <=> Fumarate | cytosol | 5.2.1.1 | - | -
butyraldehyde:NAD+ oxidoreductase (CoA-acetylating) | NAD + CoA + Butanal => NADH + H+ + Butyryl-CoA | cytosol | 1.2.1.10, 1.2.1.57 | - | -
Butanoyl-CoA:orthophosphate butanoyltransferase | Phosphate + H+ + Butyryl-CoA <=> CoA + Butanoylphosphate | cytosol | 2.3.1.19 | - | -
ATP:butyrate 1-phosphotransferase | ADP + Butanoylphosphate => ATP + H+ + Butyrate | cytosol | 2.7.2.7 | - | -
Butanoyl-CoA:acetate CoA-transferase | Acetate + Butyryl-CoA => Acetyl-CoA + Butyrate | cytosol | 2.8.3.8 | - | -
acetyl-CoA: 4-hydroxybutanoate CoA transferase | Acetyl-CoA + 4-Hydroxybutanoate <=> Acetate + 4-Hydroxybutyryl-CoA | cytosol | 2.8.3.- | - | -
4-hydroxybutyryl-CoA dehydratase | 4-Hydroxybutyryl-CoA <=> H2O + 3-Butenoyl-CoA | cytosol | 4.2.1.120 | - | -
Vinylacetyl-CoA delta3-delta2-isomerase | 3-Butenoyl-CoA <=> Crotonyl-CoA | cytosol | 5.3.3.3 | - | -
4-Hydroxybutanoate:NAD+ oxidoreductase | NADH + H+ + 4-Oxobutanoate => NAD + 4-Hydroxybutanoate | cytosol | 1.1.1.61 | - | -
3-Butyn-1-al:NAD+ oxidoreductase | H2O + NAD + 3-Butyn-1-al => NADH + 2 H+ + 3-Butynoate | cytosol | 1.2.1.3 | - | -